Pathway: Glycerophospholipid metabolism - Pectobacterium punjabense
KEGG pathway ppuj00564
Organism: Pectobacterium punjabense (Prokaryotes > Bacteria > Enterobacteria > Pectobacterium)
The steps and any description are KEGG's general ones. This genome's genes are matched to them by orthology.
Class: Metabolism > Lipid metabolism

## Reactions
  sn-Glycerol 3-phosphate <=> Glycerone phosphate. sn-Glycerol 3-phosphate + NAD+ <=> Glycerone phosphate + NADH + H+ (R00842, EC 1.1.1.94). Catalysed by glycerol-3-phosphate dehydrogenase (NAD(P)+): gpsA (E2566_20635).
  sn-Glycerol 3-phosphate <=> Glycerone phosphate. sn-Glycerol 3-phosphate + NADP+ <=> Glycerone phosphate + NADPH + H+ (R00844, EC 1.1.1.94). Catalysed by glycerol-3-phosphate dehydrogenase (NAD(P)+): gpsA.
  sn-Glycerol 3-phosphate <=> Glycerone phosphate. sn-Glycerol 3-phosphate + FAD <=> Glycerone phosphate + FADH2 (R00848, EC 1.1.5.3). Catalysed by glycerol-3-phosphate dehydrogenase: E2566_20005; glycerol-3-phosphate dehydrogenase subunit B: glpB (E2566_20135); glycerol-3-phosphate dehydrogenase subunit C: glpC (E2566_20130).

## Other genes on the map
  glpA (E2566_20140): anaerobic glycerol-3-phosphate dehydrogenase subunit

## Modules complete in this genome
  Phosphatidylethanolamine (PE) biosynthesis, PA => PS => PE (M00093)
